Fatty acid biosynthesis in Camellia sinensis var. sinensis

Class: Lipid metabolism. Proteins placed by automatic annotation (unreviewed entries).

Member: beta-ketoacyl-[acyl-carrier-protein] synthase III (EC 2.3.1.180). Genes: TEA_019084 (A0A4V3WPV6)
  malonyl-[ACP] + acetyl-CoA + H(+) = 3-oxobutanoyl-[ACP] + CO2 + CoA [RHEA:12080]
Member: very-long-chain 3-oxoacyl-CoA synthase (EC 2.3.1.199). Genes: TEA_017614 (A0A4S4CVH2), TEA_020507 (A0A4S4CWN2), TEA_004873 (A0A4S4D7B0), TEA_005040 (A0A4S4D8K1), TEA_020963 (A0A4S4DC17), TEA_025416 (A0A4S4DND1), TEA_030092 (A0A4S4DRU6), TEA_007582 (A0A4S4DYM4), TEA_008665 (A0A4S4E6P9), TEA_029136 (A0A4S4EAT6), TEA_029156 (A0A4S4EAW1), TEA_009359 (A0A4S4ECT5), TEA_014016 (A0A4S4EFC3), TEA_021220 (A0A4S4ENZ9), TEA_028270 (A0A4S4ES99), TEA_015104 (A0A4S4EWF8), TEA_020219 (A0A4S4F2H7), TEA_028024 (A0A4V3WIW0), TEA_022470 (A0A4V3WMP1), TEA_005850 (A0A4V3WPH4), TEA_008195 (A0A4V3WPN4), TEA_015102 (A0A4V3WQR4), TEA_028152 (A0A4V3WRC1), TEA_018588 (A0A4V6RYQ4)
  a very-long-chain acyl-CoA + malonyl-CoA + H(+) = a very-long-chain 3-oxoacyl-CoA + CO2 + CoA [RHEA:32727]
Member: very-long-chain (3R)-3-hydroxyacyl-CoA dehydratase (EC 4.2.1.134). Genes: TEA_022816 (A0A4S4EJ99)
  a very-long-chain (3R)-3-hydroxyacyl-CoA = a very-long-chain (2E)-enoyl-CoA + H2O [RHEA:45812]
Other members. Genes: TEA_006136 (A0A4S4DGC5), TEA_006373 (A0A4S4E182), TEA_027433 (A0A4V3WQA7), TEA_028072 (A0A4V3WQR0)
